Citric acid cycle in Butyricicoccus pullicaecorum 1 2
Subsystem of AGORA2 Butyricicoccus pullicaecorum 1 2, a genome-scale metabolic model of Butyricicoccus pullicaecorum 1 2, version 2.01. It holds 12 reactions and 11 genes.

reaction | equation | compartment | EC | gene rule | PMID
ACONTa: aconitase (half-reaction A, Citrate hydro-lyase) | Citrate ⇌ cis-Aconitate + H2O | cytosol | 4.2.1.3 | unknown gene and g.31101.CDS.344 | -
ACONTb: aconitase (half-reaction B, Isocitrate hydro-lyase) | cis-Aconitate + H2O ⇌ Isocitrate | cytosol | 4.2.1.3 | g.31101.CDS.344 and unknown gene | -
ICDHx: isocitrate dehydrogenase NAD | Isocitrate + NAD+ ⇌ 2-Oxoglutarate + CO2 + NADH | cytosol | 1.1.1.41 | 1203606.4.84_8.peg | -
CITL: Citrate Lyase | Citrate → Acetate + Oxaloacetate | cytosol | 4.1.3.6 | g.31101.CDS.3113 | -
OAACLi: ITP oxaloacetate carboxy lyase adding ITP phosphoenolpyruvate forming, irreversible | ITP(3-) + Oxaloacetate → CO2 + IDP(3-) + Phosphoenolpyruvate | cytosol | - | g.31101.CDS.857 | -
OAASr: Oxaloacetate synthase, reversible | Citrate + CoA + H+ ⇌ Acetyl-CoA + H2O + Oxaloacetate | cytosol | 2.3.3.1, 2.3.3.3, 4.1.3.7 | 1203606.4.1358.peg or 1203606.4.2423.peg | -
SUCD4: succinate dehyrdogenase | FADH2 + Ubiquinone-8 ⇌ FAD + Ubiquinol-8 | cytosol | 1.3.99.1 | unknown gene and g.31101.CDS.2093 | -
FRD7: fumarate reductase | Fumarate + Ubiquinol-8 → Ubiquinone-8 + Succinate | cytosol | 1.3.99.1 | - | -
SUCD1: succinate dehydrogenase | FAD + Succinate ⇌ FADH2 + Fumarate | cytosol | 1.3.5.2 | (unknown gene and g.31101.CDS.2093 and unknown gene) or g.31101.CDS.273 | -
FUM: Fumarase | Fumarate + H2O ⇌ L-malate | cytosol | 4.2.1.2 | 1203606.4.1403.peg or 1203606.4.1954.peg | -
SUCDi: succinate dehydrogenase (irreversible) | Ubiquinone-8 + Succinate → Fumarate + Ubiquinol-8 | cytosol | 1.3.5.2 | 1203606.4.2949_27.peg | -
SUCDimq: succinate dehydrogenase (irreversible) (menaquinone8) | Menaquinone 8 + Succinate → Fumarate + Menaquinol 8 | cytosol | - | 1203606.4.2949_27.peg | -